Lipoprotein biosynthesis (N-acyl transfer) in Chitinophaga silvatica

Class: Protein modification. Proteins placed by automatic annotation (unreviewed entries).

Member: apolipoprotein N-acyltransferase (EC 2.3.1.269). Genes: lnt (DVR12_05075, A0A3E1YDA0)
  N-terminal S-1,2-diacyl-sn-glyceryl-L-cysteinyl-[lipoprotein] + a glycerophospholipid = N-acyl-S-1,2-diacyl-sn-glyceryl-L-cysteinyl-[lipoprotein] + a 2-acyl-sn-glycero-3-phospholipid + H(+) [RHEA:48228]
